A KEGG organism pathway
Organism: Dactylococcopsis salina (Prokaryotes > Bacteria > Cyanobacteriota > Dactylococcopsis)
Projected from a reference pathway through KEGG orthologs, so not all of it need apply to this organism.
Only part of this genome's gene assignments is listed here.

Genes:
- Dacsa_2962: N-acetylmuramoyl-L-alanine amidase [K01448; EC 3.5.1.28]
- Dacsa_0994: hydrophobe/amphiphile efflux-1 (HAE1) family transporter [K18138]

The pathway described above: Cationic antimicrobial peptide (CAMP) resistance - Dactylococcopsis salina
KEGG pathway dsl01503
Class: Human Diseases > Drug resistance: antimicrobial
